Gnaq
Organism: Mus musculus (translated from human by orthology)
Evidence: text mining, prediction, high-throughput screens or automatic expansion of pathway diagrams; not curated as such by hand
Identifier: P21279
Protein name: Guanine nucleotide-binding protein G(q) subunit alpha

Text-mined or predicted regulation:
1. Pitx2 (Pituitary homeobox 2) induces transcription of Gnaq [ExTRI; PMID 9736641]
2. Runx1 regulates transcription of Gnaq [PAZAR, DoRothEA confidence D; PMID 20019798]
3. Tp53 (Cellular tumor antigen p53) induces transcription of Gnaq [ExTRI; PMID 22074401]
4. Znf263 (Zinc finger protein 263) regulates transcription of Gnaq [PAZAR, DoRothEA confidence D; PMID 19887448]
5. Transcription factors without a cited paper, each regulates transcription of Gnaq: Cebpa, Ctcf, E2f4, Esr1, Ets1, Fos, Hnf4a, Sox2, Stat1, Tfap2c, Vdr [PAZAR, DoRothEA confidence D]; Foxa1, Gata2, Gata3, Spi1, Tal1 [PAZAR, ReMap, DoRothEA confidence B]; Gata1, Hmbox1, Ikzf1, Kmt2a, Meis1, Ncoa3 [ReMap, DoRothEA confidence D]